FoF1-type ATP synthase in Sulfurivermis fontis JG42

Genome GCF_004001245.1 (Gammaproteobacteria); 8 of 12 orthologous groups present.

- AtpA, FoF1-type ATP synthase, alpha subunit (COG0056; EC 7.1.2.2): EP379_RS16140 (WP_127478749.1, 514 aa)
- AtpD, FoF1-type ATP synthase, beta subunit (COG0055; EC 7.1.2.2): EP379_RS16130 (WP_127478747.1, 458 aa)
- AtpG, FoF1-type ATP synthase, gamma subunit (COG0224; EC 7.1.2.2): EP379_RS16135 (WP_127478748.1, 287 aa)
- AtpH, FoF1-type ATP synthase, delta subunit (COG0712; EC 7.1.2.2): EP379_RS16145 (WP_127478750.1, 178 aa)
- AtpC, FoF1-type ATP synthase, epsilon subunit (COG0355; EC 7.1.2.2): EP379_RS07545 (WP_197722907.1, 145 aa), EP379_RS16125 (WP_127478746.1, 141 aa)
- AtpB, FoF1-type ATP synthase, membrane subunit a (COG0356; EC 7.1.2.2): EP379_RS16160 (WP_127478753.1, 287 aa)
- AtpF, FoF1-type ATP synthase, membrane subunit b or b' (COG0711; EC 7.1.2.2): EP379_RS16150 (WP_127478751.1, 156 aa)
- AtpE, FoF1-type ATP synthase, membrane subunit c/Archaeal/vacuolar-type H+-ATPase, subunit K (COG0636; EC 7.1.2.2): EP379_RS11710 (WP_127477978.1, 117 aa), EP379_RS16155 (WP_127478752.1, 80 aa)
Not found in this genome: AtpI (COG3312), AtpZ (COG5336), Atp1 (COG5756), AtpR (COG5757)
